One carbon pool by folate - Corvus brachyrhynchos (American crow)
KEGG pathway cbrc00670
Organism: Corvus brachyrhynchos (American crow) (Eukaryotes > Animals > Birds > Passeriformes)
Derived from the reference map by orthology, which does not show that the pathway is active here.
Class: Metabolism > Metabolism of cofactors and vitamins

C1-unit interconversion, eukaryotes (module M00141, complete in this genome)
(1) Tetrahydrofolate <=> 5,10-Methylenetetrahydrofolate. 5,10-Methylenetetrahydrofolate + Glycine + H2O <=> Tetrahydrofolate + L-Serine (R00945, EC 2.1.2.1). Catalysed by glycine hydroxymethyltransferase: SHMT2 (103611879), SHMT1 (103615389).
(2) 5,10-Methylenetetrahydrofolate <=> 5,10-Methenyltetrahydrofolate. 5,10-Methylenetetrahydrofolate + NADP+ <=> 5,10-Methenyltetrahydrofolate + NADPH (R01220, EC 1.5.1.5). Catalysed by methylenetetrahydrofolate dehydrogenase (NADP+) / methenyltetrahydrofolate cyclohydrolase / formyltetrahydrofolate synthetase: MTHFD1 (103618870). Alternatively: 5,10-Methylenetetrahydrofolate + NAD+ <=> 5,10-Methenyltetrahydrofolate + NADH (R01218, EC 1.5.1.15). Catalysed by methylenetetrahydrofolate dehydrogenase(NAD+) / 5,10-methenyltetrahydrofolate cyclohydrolase: MTHFD2 (103622619), 103624977.
(3) 5,10-Methenyltetrahydrofolate <=> 10-Formyltetrahydrofolate. 5,10-Methenyltetrahydrofolate + H2O <=> 10-Formyltetrahydrofolate + H+ (R01655, EC 3.5.4.9). Catalysed by methylenetetrahydrofolate dehydrogenase (NADP+) / methenyltetrahydrofolate cyclohydrolase / formyltetrahydrofolate synthetase: MTHFD1; methylenetetrahydrofolate dehydrogenase(NAD+) / 5,10-methenyltetrahydrofolate cyclohydrolase: MTHFD2, 103624977.
(4) 10-Formyltetrahydrofolate <=> Tetrahydrofolate. Tetrahydrofolate + Formate + ATP <=> ADP + Orthophosphate + 10-Formyltetrahydrofolate (R00943, EC 6.3.4.3). Catalysed by methylenetetrahydrofolate dehydrogenase (NADP+) / methenyltetrahydrofolate cyclohydrolase / formyltetrahydrofolate synthetase: MTHFD1; monofunctional C1-tetrahydrofolate synthase, mitochondrial: MTHFD1L (103619446).

Methionine degradation (module M00035, complete in this genome)
(1) L-Methionine => S-Adenosyl-L-methionine. Orthophosphate + Diphosphate + S-Adenosyl-L-methionine <=> ATP + L-Methionine + H2O (R00177, EC 2.5.1.6). Catalysed by S-adenosylmethionine synthetase: MAT2A (103622637), MAT1A (103623684), MAT2B (103624875).
(2) S-Adenosyl-L-methionine => S-Adenosyl-L-homocysteine. S-Adenosyl-L-methionine + DNA cytosine <=> S-Adenosyl-L-homocysteine + 5-Methylcytosine in DNA (R04858, EC 2.1.1.37). Catalysed by DNA (cytosine-5)-methyltransferase 1: 103613762; DNA (cytosine-5)-methyltransferase 3: DNMT3A (103623603).
(3) S-Adenosyl-L-homocysteine => L-Homocysteine. S-Adenosyl-L-homocysteine + H2O <=> Adenosine + L-Homocysteine (R00192, EC 3.13.2.1). Catalysed by adenosylhomocysteinase: AHCYL2 (103611362), AHCY (103619006), AHCYL1 (103619465).
(4) L-Serine + L-Homocysteine => L-Cystathionine. L-Serine + L-Homocysteine <=> L-Cystathionine + H2O (R01290, EC 4.2.1.22). Catalysed by cystathionine beta-synthase: 103614844, 103614914.

Betaine biosynthesis, choline => betaine (module M00555, complete in this genome)
(1) Choline => Betaine aldehyde. Choline + Acceptor <=> Betaine aldehyde + Reduced acceptor (R01025, EC 1.1.99.1). Catalysed by choline dehydrogenase: CHDH (103614293).
(2) Betaine aldehyde => Betaine. Betaine aldehyde + NAD+ + H2O <=> Betaine + NADH + 2 H+ (R02565, EC 1.2.1.8). Catalysed by aldehyde dehydrogenase family 7 member A1: ALDH7A1 (103611637). Alternatively: Betaine aldehyde + NADP+ + H2O <=> Betaine + NADPH + 2 H+ (R02566, EC 1.2.1.8). Catalysed by aldehyde dehydrogenase family 7 member A1: ALDH7A1.

Betaine metabolism, animals, betaine => glycine (module M00974, complete in this genome)
(1) Betaine => N,N-Dimethylglycine. Betaine + L-Homocysteine <=> N,N-Dimethylglycine + L-Methionine (R02821, EC 2.1.1.5). Catalysed by betaine-homocysteine S-methyltransferase: 103622046.
(2) N,N-Dimethylglycine => Sarcosine. N,N-Dimethylglycine + Tetrahydrofolate + Electron-transferring flavoprotein <=> Sarcosine + 5,10-Methylenetetrahydrofolate + Reduced electron-transferring flavoprotein (R01565, EC 1.5.8.4). Catalysed by dimethylglycine dehydrogenase: DMGDH (103622044).
(3) Sarcosine => Glycine. Reaction R00611. No gene is listed for this step.

Further reactions
L-Cystathionine => L-Cysteine. L-Cystathionine + H2O <=> L-Cysteine + Ammonia + 2-Oxobutanoate (R01001, EC 4.4.1.1). Catalysed by cystathionine gamma-lyase: 103621160, 103621814, 103621866.
5-Methyltetrahydrofolate <=> Tetrahydrofolate. 5-Methyltetrahydrofolate + L-Homocysteine <=> Tetrahydrofolate + L-Methionine (R00946, EC 2.1.1.13). Catalysed by 5-methyltetrahydrofolate--homocysteine methyltransferase: MTR (103624148).
Tetrahydrofolate <=> 5,10-Methylenetetrahydrofolate. [Protein]-S8-aminomethyldihydrolipoyllysine + Tetrahydrofolate <=> Dihydrolipoylprotein + 5,10-Methylenetetrahydrofolate + Ammonia (R04125, EC 2.1.2.10). Catalysed by glycine cleavage system T protein (aminomethyltransferase): AMT (103614351).
5,10-Methylenetetrahydrofolate => 5-Methyltetrahydrofolate. 5-Methyltetrahydrofolate + NADP+ <=> 5,10-Methylenetetrahydrofolate + NADPH + H+ (R01224, EC 1.5.1.53). Catalysed by methylenetetrahydrofolate reductase (NADPH): MTHFR (103616120).
5,10-Methylenetetrahydrofolate <=> Dihydrofolate. dUMP + 5,10-Methylenetetrahydrofolate <=> Dihydrofolate + dTMP (R02101, EC 2.1.1.45). Catalysed by thymidylate synthase: TYMS (103618452).
Dihydrofolate <=> Tetrahydrofolate. Tetrahydrofolate + NAD+ <=> Dihydrofolate + NADH + H+ (R00936, EC 1.5.1.3). Catalysed by dihydrofolate reductase: DHFR (103618976).
Dihydrofolate <=> Tetrahydrofolate. Tetrahydrofolate + NADP+ <=> Dihydrofolate + NADPH + H+ (R00939, EC 1.5.1.3). Catalysed by dihydrofolate reductase: DHFR.
5,10-Methenyltetrahydrofolate => Folinic acid. Folinic acid <=> 5,10-Methenyltetrahydrofolate + H2O (R02300, EC 2.1.2.10). Catalysed by glycine cleavage system T protein (aminomethyltransferase): AMT.
Folinic acid => 5,10-Methenyltetrahydrofolate. ATP + Folinic acid + H+ <=> ADP + Orthophosphate + 5,10-Methenyltetrahydrofolate (R02301, EC 6.3.3.2). Catalysed by 5-formyltetrahydrofolate cyclo-ligase: MTHFS (103621296).
5,10-Methenyltetrahydrofolate <=> 5-Formiminotetrahydrofolate. 5-Formiminotetrahydrofolate + H+ <=> 5,10-Methenyltetrahydrofolate + Ammonia (R02302, EC 4.3.1.4). Catalysed by glutamate formiminotransferase / formiminotetrahydrofolate cyclodeaminase: FTCD (103621841).
5-Formiminotetrahydrofolate <=> Tetrahydrofolate. 5-Formiminotetrahydrofolate + L-Glutamate <=> Tetrahydrofolate + N-Formimino-L-glutamate (R02287, EC 2.1.2.5). Catalysed by glutamate formiminotransferase / formiminotetrahydrofolate cyclodeaminase: FTCD.
5,10-Methenyltetrahydrofolate => Tetrahydrofolate. 5'-Phosphoribosylglycinamide + 5,10-Methenyltetrahydrofolate + H2O <=> 5'-Phosphoribosyl-N-formylglycinamide + Tetrahydrofolate (R04326, EC 2.1.2.2). Catalysed by phosphoribosylamine--glycine ligase / phosphoribosylglycinamide formyltransferase / phosphoribosylformylglycinamidine cyclo-ligase: GART (103621821), 103621832.
Folinic acid => Tetrahydrofolate. Folinic acid + L-Glutamate <=> Tetrahydrofolate + N-Formyl-L-glutamate (R03189, EC 2.1.2.5). Catalysed by glutamate formiminotransferase / formiminotetrahydrofolate cyclodeaminase: FTCD.
10-Formyltetrahydrofolate => Tetrahydrofolate. 10-Formyltetrahydrofolate + NADP+ + H2O <=> Tetrahydrofolate + CO2 + NADPH + H+ (R00941, EC 1.5.1.6). Catalysed by formyltetrahydrofolate dehydrogenase: ALDH1L2 (103618199).
10-Formyltetrahydrofolate <=> Tetrahydrofolate. 10-Formyltetrahydrofolate + 5'-Phosphoribosylglycinamide <=> Tetrahydrofolate + 5'-Phosphoribosyl-N-formylglycinamide (R04325, EC 2.1.2.2). Catalysed by phosphoribosylamine--glycine ligase / phosphoribosylglycinamide formyltransferase / phosphoribosylformylglycinamidine cyclo-ligase: GART, 103621832.
10-Formyltetrahydrofolate <=> Tetrahydrofolate. 10-Formyltetrahydrofolate + 1-(5'-Phosphoribosyl)-5-amino-4-imidazolecarboxamide <=> Tetrahydrofolate + 1-(5'-Phosphoribosyl)-5-formamido-4-imidazolecarboxamide (R04560, EC 2.1.2.3). Catalysed by phosphoribosylaminoimidazolecarboxamide formyltransferase / IMP cyclohydrolase: ATIC (103624341).
Glycine + S-Adenosyl-L-methionine => Sarcosine + S-Adenosyl-L-homocysteine. S-Adenosyl-L-methionine + Glycine <=> S-Adenosyl-L-homocysteine + Sarcosine (R00367, EC 2.1.1.20). Catalysed by glycine N-methyltransferase: 103617483.
Folate => Tetrahydrofolate. Tetrahydrofolate + 2 NAD+ <=> Folate + 2 NADH + 2 H+ (R00937, EC 1.5.1.3). Catalysed by dihydrofolate reductase: DHFR.
Folate => Tetrahydrofolate. Tetrahydrofolate + 2 NADP+ <=> Folate + 2 NADPH + 2 H+ (R00940, EC 1.5.1.3). Catalysed by dihydrofolate reductase: DHFR.
Folate <=> Dihydrofolate. Dihydrofolate + NAD+ <=> Folate + NADH + H+ (R02235, EC 1.5.1.3). Catalysed by dihydrofolate reductase: DHFR.
Folate <=> Dihydrofolate. Dihydrofolate + NADP+ <=> Folate + NADPH + H+ (R02236, EC 1.5.1.3). Catalysed by dihydrofolate reductase: DHFR.

Other genes on the map
GLDC (103614629): glycine dehydrogenase (decarboxylating), mitochondrial [K00281; EC 1.4.4.2]
DLD (103623470): dihydrolipoyl dehydrogenase, mitochondrial [K00382; EC 1.8.1.4]
GCSH (103620235): glycine cleavage system H protein, mitochondrial [K02437]

Modules complete in this genome
Methionine degradation (M00035)
C1-unit interconversion, eukaryotes (M00141)
Cysteine biosynthesis, homocysteine + serine => cysteine (M00338)
Betaine biosynthesis, choline => betaine (M00555)
Glycine cleavage system (M00621)
Betaine metabolism, animals, betaine => glycine (M00974)
